A KEGG organism pathway
Organism: Oryx dammah (scimitar-horned oryx) (Eukaryotes > Animals > Mammals > Artiodactyla)
Derived from the reference map by orthology, which does not show that the pathway is active here.

Reaction sequence 1:
1. Pyruvate + Thiamin diphosphate => 2-(alpha-Hydroxyethyl)thiamine diphosphate. Pyruvate + Thiamin diphosphate <=> 2-(alpha-Hydroxyethyl)thiamine diphosphate + CO2 (R00014, EC 1.2.4.1). Catalysed by pyruvate dehydrogenase E1 component subunit alpha: PDHA2 (120861920), PDHA1 (120882523); pyruvate dehydrogenase E1 component subunit beta: PDHB (120867974).
2. 2-(alpha-Hydroxyethyl)thiamine diphosphate + Enzyme N6-(lipoyl)lysine <=> [Dihydrolipoyllysine-residue acetyltransferase] S-acetyldihydrolipoyllysine + Thiamin diphosphate (R03270, EC 1.2.4.1). Catalysed by pyruvate dehydrogenase E1 component subunit alpha: PDHA2, PDHA1; pyruvate dehydrogenase E1 component subunit beta: PDHB.
3. [Dihydrolipoyllysine-residue acetyltransferase] S-acetyldihydrolipoyllysine => Acetyl-CoA + Enzyme N6-(dihydrolipoyl)lysine. Acetyl-CoA + Enzyme N6-(dihydrolipoyl)lysine <=> CoA + [Dihydrolipoyllysine-residue acetyltransferase] S-acetyldihydrolipoyllysine (R02569, EC 2.3.1.12). Catalysed by pyruvate dehydrogenase E2 component (dihydrolipoyllysine-residue acetyltransferase): DLAT (120876229).
* Alternative to steps 1-3: Pyruvate => Acetyl-CoA. Pyruvate + CoA + NAD+ <=> Acetyl-CoA + CO2 + NADH + H+ (R00209, EC 1.2.1.104). Catalysed by pyruvate dehydrogenase E1 component subunit alpha: PDHA2, PDHA1; pyruvate dehydrogenase E1 component subunit beta: PDHB; dihydrolipoyl dehydrogenase: 120859860, DLD (120878192); pyruvate dehydrogenase E2 component (dihydrolipoyllysine-residue acetyltransferase): DLAT.
4. Enzyme N6-(dihydrolipoyl)lysine <=> Enzyme N6-(lipoyl)lysine. Enzyme N6-(dihydrolipoyl)lysine + NAD+ <=> Enzyme N6-(lipoyl)lysine + NADH + H+ (R07618, EC 1.8.1.4). Catalysed by dihydrolipoyl dehydrogenase: 120859860, DLD.

Reaction sequence 2:
1. Octanoyl-[acp] => [Glycine cleavage system H]-N6-octanoyl-L-lysine. Octanoyl-[acp] + Glycine cleavage system H <=> [Glycine cleavage system H]-N6-octanoyl-L-lysine + Acyl-carrier protein (R12428, EC 2.3.1.181). Catalysed by lipoyl(octanoyl) transferase 2: LIPT2 (120876789).
2. [Glycine cleavage system H]-N6-octanoyl-L-lysine => Dihydrolipoylprotein. [Glycine cleavage system H]-N6-octanoyl-L-lysine + [Fe-S] cluster scaffold protein carrying a [4Fe-4S]2+ cluster + 2 S-Adenosyl-L-methionine + 2 Reduced [2Fe-2S] ferredoxin + 8 H+ <=> Dihydrolipoylprotein + [Fe-S] cluster scaffold protein + 2 Hydrogen sulfide + 4 Fe2+ + 2 L-Methionine + 2 5'-Deoxyadenosine + 2 Oxidized [2Fe-2S] ferredoxin (R12424, EC 2.8.1.8). Catalysed by lipoyl synthase: LIAS (120862045).
3. Dihydrolipoylprotein => Enzyme N6-(dihydrolipoyl)lysine. Dihydrolipoylprotein + Lipoyl-carrier protein E2 <=> Glycine cleavage system H + Enzyme N6-(dihydrolipoyl)lysine (R12432, EC 2.3.1.204). Catalysed by lipoyltransferase 1: LIPT1 (120883581).

Reaction sequence 3:
1. Octanoyl-[acp] => [Lipoyl-carrier protein E2]-N6-octanoyl-L-lysine. Octanoyl-[acp] + Lipoyl-carrier protein E2 <=> [Lipoyl-carrier protein E2]-N6-octanoyl-L-lysine + Acyl-carrier protein (R12427, EC 2.3.1.181). Catalysed by lipoyltransferase 1: LIPT1.
2. [Lipoyl-carrier protein E2]-N6-octanoyl-L-lysine => Enzyme N6-(dihydrolipoyl)lysine. [Lipoyl-carrier protein E2]-N6-octanoyl-L-lysine + [Fe-S] cluster scaffold protein carrying a [4Fe-4S]2+ cluster + 2 S-Adenosyl-L-methionine + 2 Reduced [2Fe-2S] ferredoxin + 8 H+ <=> Enzyme N6-(dihydrolipoyl)lysine + [Fe-S] cluster scaffold protein + 2 Hydrogen sulfide + 4 Fe2+ + 2 L-Methionine + 2 5'-Deoxyadenosine + 2 Oxidized [2Fe-2S] ferredoxin (R12423, EC 2.8.1.8). Catalysed by lipoyl synthase: LIAS.
3. From the substrate of step 1: Octanoyl-[acp] => [Glycine cleavage system H]-N6-octanoyl-L-lysine. Reaction R12428 (LIPT2), as in step 1 of reaction sequence 2.
4. [Glycine cleavage system H]-N6-octanoyl-L-lysine => Dihydrolipoylprotein. Reaction R12424 (LIAS), as in step 2 of reaction sequence 2.

Reaction sequence 4 (genes listed for only part of it):
1. Glycine + Lipoylprotein => [Protein]-S8-aminomethyldihydrolipoyllysine + CO2. Reaction R03425. No gene is listed for this step.
2. [Protein]-S8-aminomethyldihydrolipoyllysine + Tetrahydrofolate <=> Dihydrolipoylprotein + 5,10-Methylenetetrahydrofolate + Ammonia (R04125, EC 2.1.2.10). Catalysed by glycine cleavage system T protein (aminomethyltransferase): AMT (120868253).
3. Dihydrolipoylprotein <=> Lipoylprotein. Dihydrolipoylprotein + NAD+ <=> Lipoylprotein + NADH + H+ (R03815, EC 1.8.1.4). Catalysed by dihydrolipoyl dehydrogenase: 120859860, DLD.
4. From the substrate of step 2: Glycine + Tetrahydrofolate => Ammonia + 5,10-Methylenetetrahydrofolate. Glycine + Tetrahydrofolate + NAD+ <=> 5,10-Methylenetetrahydrofolate + Ammonia + CO2 + NADH + H+ (R01221, EC 1.4.1.27). Catalysed by dihydrolipoyl dehydrogenase: 120859860, DLD; glycine cleavage system T protein (aminomethyltransferase): AMT; glycine cleavage system H protein: 120877066.

Further reactions:
* Links Enzyme N6-(dihydrolipoyl)lysine + 2-Methylpropanoyl-CoA and [Dihydrolipoyllysine-residue (2-methylpropanoyl)transferase] S-(2-methylpropanoyl)dihydrolipoyllysine. 2-Methylpropanoyl-CoA + Enzyme N6-(dihydrolipoyl)lysine <=> CoA + [Dihydrolipoyllysine-residue (2-methylpropanoyl)transferase] S-(2-methylpropanoyl)dihydrolipoyllysine (R02662, EC 2.3.1.168). Catalysed by 2-oxoisovalerate dehydrogenase E2 component (dihydrolipoyl transacylase): DBT (120856801).
* Links Enzyme N6-(dihydrolipoyl)lysine + (S)-2-Methylbutanoyl-CoA and [Dihydrolipoyllysine-residue (2-methylpropanoyl)transferase] S-(2-methylbutanoyl)dihydrolipoyllysine. (S)-2-Methylbutanoyl-CoA + Enzyme N6-(dihydrolipoyl)lysine <=> CoA + [Dihydrolipoyllysine-residue (2-methylpropanoyl)transferase] S-(2-methylbutanoyl)dihydrolipoyllysine (R03174, EC 2.3.1.168). Catalysed by 2-oxoisovalerate dehydrogenase E2 component (dihydrolipoyl transacylase): DBT.
* Links Enzyme N6-(dihydrolipoyl)lysine + 3-Methylbutanoyl-CoA and [Dihydrolipoyllysine-residue (2-methylpropanoyl)transferase] S-(3-methylbutanoyl)dihydrolipoyllysine. 3-Methylbutanoyl-CoA + Enzyme N6-(dihydrolipoyl)lysine <=> CoA + [Dihydrolipoyllysine-residue (2-methylpropanoyl)transferase] S-(3-methylbutanoyl)dihydrolipoyllysine (R04097, EC 2.3.1.168). Catalysed by 2-oxoisovalerate dehydrogenase E2 component (dihydrolipoyl transacylase): DBT.
* 2-Oxoglutarate + Thiamin diphosphate => 3-Carboxy-1-hydroxypropyl-ThPP. 2-Oxoglutarate + Thiamin diphosphate <=> 3-Carboxy-1-hydroxypropyl-ThPP + CO2 (R00621, EC 1.2.4.2). Catalysed by 2-oxoglutarate dehydrogenase E1 component: OGDHL (120865502), OGDH (120877491).
* 3-Carboxy-1-hydroxypropyl-ThPP + Enzyme N6-(lipoyl)lysine <=> [Dihydrolipoyllysine-residue succinyltransferase] S-succinyldihydrolipoyllysine + Thiamin diphosphate (R03316, EC 1.2.4.2). Catalysed by 2-oxoglutarate dehydrogenase E1 component: OGDHL, OGDH.
* Links Thiamin diphosphate + 3-Methyl-2-oxobutanoic acid and 2-Methyl-1-hydroxypropyl-ThPP. 3-Methyl-2-oxobutanoic acid + Thiamin diphosphate <=> 2-Methyl-1-hydroxypropyl-ThPP + CO2 (R07599, EC 1.2.4.4). Catalysed by 2-oxoisovalerate dehydrogenase E1 component subunit alpha: BCKDHA (120872407); 2-oxoisovalerate dehydrogenase E1 component subunit beta: BCKDHB (120862916).
* Links 2-Methyl-1-hydroxypropyl-ThPP + Enzyme N6-(lipoyl)lysine and Thiamin diphosphate + [Dihydrolipoyllysine-residue (2-methylpropanoyl)transferase] S-(2-methylpropanoyl)dihydrolipoyllysine. 2-Methyl-1-hydroxypropyl-ThPP + Enzyme N6-(lipoyl)lysine <=> [Dihydrolipoyllysine-residue (2-methylpropanoyl)transferase] S-(2-methylpropanoyl)dihydrolipoyllysine + Thiamin diphosphate (R07600, EC 1.2.4.4). Catalysed by 2-oxoisovalerate dehydrogenase E1 component subunit alpha: BCKDHA; 2-oxoisovalerate dehydrogenase E1 component subunit beta: BCKDHB.
* Links Thiamin diphosphate + 4-Methyl-2-oxopentanoate and 3-Methyl-1-hydroxybutyl-ThPP. 4-Methyl-2-oxopentanoate + Thiamin diphosphate <=> 3-Methyl-1-hydroxybutyl-ThPP + CO2 (R07601, EC 1.2.4.4). Catalysed by 2-oxoisovalerate dehydrogenase E1 component subunit alpha: BCKDHA; 2-oxoisovalerate dehydrogenase E1 component subunit beta: BCKDHB.
* Links 3-Methyl-1-hydroxybutyl-ThPP + Enzyme N6-(lipoyl)lysine and Thiamin diphosphate + [Dihydrolipoyllysine-residue (2-methylpropanoyl)transferase] S-(3-methylbutanoyl)dihydrolipoyllysine. 3-Methyl-1-hydroxybutyl-ThPP + Enzyme N6-(lipoyl)lysine <=> [Dihydrolipoyllysine-residue (2-methylpropanoyl)transferase] S-(3-methylbutanoyl)dihydrolipoyllysine + Thiamin diphosphate (R07602, EC 1.2.4.4). Catalysed by 2-oxoisovalerate dehydrogenase E1 component subunit alpha: BCKDHA; 2-oxoisovalerate dehydrogenase E1 component subunit beta: BCKDHB.
* Links Thiamin diphosphate + (S)-3-Methyl-2-oxopentanoic acid and 2-Methyl-1-hydroxybutyl-ThPP. (S)-3-Methyl-2-oxopentanoic acid + Thiamin diphosphate <=> 2-Methyl-1-hydroxybutyl-ThPP + CO2 (R07603, EC 1.2.4.4). Catalysed by 2-oxoisovalerate dehydrogenase E1 component subunit alpha: BCKDHA; 2-oxoisovalerate dehydrogenase E1 component subunit beta: BCKDHB.
* Links 2-Methyl-1-hydroxybutyl-ThPP + Enzyme N6-(lipoyl)lysine and Thiamin diphosphate + [Dihydrolipoyllysine-residue (2-methylpropanoyl)transferase] S-(2-methylbutanoyl)dihydrolipoyllysine. 2-Methyl-1-hydroxybutyl-ThPP + Enzyme N6-(lipoyl)lysine <=> [Dihydrolipoyllysine-residue (2-methylpropanoyl)transferase] S-(2-methylbutanoyl)dihydrolipoyllysine + Thiamin diphosphate (R07604, EC 1.2.4.4). Catalysed by 2-oxoisovalerate dehydrogenase E1 component subunit alpha: BCKDHA; 2-oxoisovalerate dehydrogenase E1 component subunit beta: BCKDHB.
* Thiamin diphosphate + 2-Oxoadipate => 4-Carboxy-1-hydroxybutyryl-ThPP. 2-Oxoadipate + Thiamin diphosphate <=> 4-Carboxy-1-hydroxybutyryl-ThPP + CO2 (R13166, EC 1.2.4.-). Catalysed by 2-oxoadipate dehydrogenase E1 component: DHTKD1 (120869272).
* 4-Carboxy-1-hydroxybutyryl-ThPP + Enzyme N6-(lipoyl)lysine <=> [Dihydrolipoyllysine-residue succinyltransferase] S-glutaryldihydrolipoyllysine + Thiamin diphosphate (R13167, EC 1.2.4.-). Catalysed by 2-oxoadipate dehydrogenase E1 component: DHTKD1.
* [Dihydrolipoyllysine-residue succinyltransferase] S-glutaryldihydrolipoyllysine => Enzyme N6-(dihydrolipoyl)lysine + Glutaryl-CoA. Glutaryl-CoA + Enzyme N6-(dihydrolipoyl)lysine <=> CoA + [Dihydrolipoyllysine-residue succinyltransferase] S-glutaryldihydrolipoyllysine (R02571, EC 2.3.1.61). Catalysed by 2-oxoglutarate dehydrogenase E2 component (dihydrolipoamide succinyltransferase): DLST (120852714), 120859861.
* [Dihydrolipoyllysine-residue succinyltransferase] S-succinyldihydrolipoyllysine => Succinyl-CoA + Enzyme N6-(dihydrolipoyl)lysine. Succinyl-CoA + Enzyme N6-(dihydrolipoyl)lysine <=> CoA + [Dihydrolipoyllysine-residue succinyltransferase] S-succinyldihydrolipoyllysine (R02570, EC 2.3.1.61). Catalysed by 2-oxoglutarate dehydrogenase E2 component (dihydrolipoamide succinyltransferase): DLST, 120859861.
* (R)-Lipoate => Lipoyl-AMP. ATP + (R)-Lipoate <=> Diphosphate + Lipoyl-AMP (R07770, EC 6.3.1.20). Catalysed by medium-chain acyl-CoA ligase / lipoate-activating enzyme: ACSM1 (120875532).
* Lipoyl-AMP => Enzyme N6-(lipoyl)lysine. Lipoyl-AMP + Lipoyl-carrier protein E2 <=> Enzyme N6-(lipoyl)lysine + AMP (R12450). Catalysed by lipoyltransferase 1: LIPT1.

The pathway described above: Lipoic acid metabolism - Oryx dammah (scimitar-horned oryx)
KEGG pathway oda00785
Class: Metabolism > Metabolism of cofactors and vitamins

Modules complete in this genome:
* Pyruvate oxidation, pyruvate => acetyl-CoA (M00307)
* Lipoic acid biosynthesis, eukaryotes, octanoyl-ACP => dihydrolipoyl-H (M00882)
* Lipoic acid biosynthesis, animals and bacteria, octanoyl-ACP => dihydrolipoyl-H => dihydrolipoyl-E2 (M00883)
